MapMan bin: Cell cycle organisation > mitosis and meiosis > meiotic recombination > meiotic crossover > class I interference-sensitive crossover pathway > double Holliday junction resolving protein (MLH3)
Species: Spirodela polyrhiza
Database: MapMan bin assignment (PLAZA 5.0)
Identifier: 13.3.5.5.1.6
Parent bin: Cell cycle organisation > mitosis and meiosis > meiotic recombination > meiotic crossover > class I interference-sensitive crossover pathway

Genes assigned to this bin (1):
- Spipo14G0048400
